# Thiamine metabolism - Streptomyces yangpuensis
KEGG pathway syan00730
Organism: Streptomyces yangpuensis (Prokaryotes > Bacteria > Actinomycetota > Streptomyces)
Projected from a reference pathway through KEGG orthologs, so not all of it need apply to this organism.
Class: Metabolism > Metabolism of cofactors and vitamins

Thiamine biosynthesis, prokaryotes, AIR (+ DXP/glycine) => TMP/TPP (module M00895, partly present):
1) Sulfur-carrier protein => Adenylyl-[sulfur-carrier protein]. Reaction R07459. No gene is listed for this step.
2) Adenylyl-[sulfur-carrier protein] => Thiocarboxy-[sulfur-carrier protein]. Reaction R07461. No gene is listed for this step.
3) New starting compound: Glycine => Iminoglycine. Glycine + Oxygen <=> Iminoglycine + Hydrogen peroxide (R07463, EC 1.4.3.19). Catalysed by glycine oxidase: thiO (NRK68_09580).
4) 1-Deoxy-D-xylulose 5-phosphate + Iminoglycine + Thiocarboxy-[sulfur-carrier protein] => 2-[(2R,5Z)-2-Carboxy-4-methylthiazol-5(2H)-ylidene]ethyl phosphate. 1-Deoxy-D-xylulose 5-phosphate + Iminoglycine + Thiocarboxy-[sulfur-carrier protein] <=> 2-[(2R,5Z)-2-Carboxy-4-methylthiazol-5(2H)-ylidene]ethyl phosphate + Sulfur-carrier protein + 2 H2O (R10247, EC 2.8.1.10). Catalysed by thiazole synthase: NRK68_09590.
5) 2-[(2R,5Z)-2-Carboxy-4-methylthiazol-5(2H)-ylidene]ethyl phosphate => 2-(2-Carboxy-4-methylthiazol-5-yl)ethyl phosphate. Reaction R09977. No gene is listed for this step.
6) New starting compound: Aminoimidazole ribotide => 4-Amino-2-methyl-5-(phosphooxymethyl)pyrimidine. Aminoimidazole ribotide + S-Adenosyl-L-methionine <=> 4-Amino-2-methyl-5-(phosphooxymethyl)pyrimidine + 5'-Deoxyadenosine + L-Methionine + Formate + CO (R03472, EC 4.1.99.17). Catalysed by phosphomethylpyrimidine synthase: thiC (NRK68_16815).
7) 4-Amino-2-methyl-5-(phosphooxymethyl)pyrimidine => 4-Amino-5-hydroxymethyl-2-methylpyrimidine diphosphate. ATP + 4-Amino-2-methyl-5-(phosphooxymethyl)pyrimidine <=> ADP + 4-Amino-5-hydroxymethyl-2-methylpyrimidine diphosphate (R04509, EC 2.7.4.7). Catalysed by hydroxymethylpyrimidine/phosphomethylpyrimidine kinase: thiD (NRK68_24465).
8) 4-Amino-5-hydroxymethyl-2-methylpyrimidine diphosphate + 2-(2-Carboxy-4-methylthiazol-5-yl)ethyl phosphate => Thiamin monophosphate. 4-Amino-5-hydroxymethyl-2-methylpyrimidine diphosphate + 2-(2-Carboxy-4-methylthiazol-5-yl)ethyl phosphate <=> Thiamin monophosphate + Diphosphate + CO2 (R10712, EC 2.5.1.3). Catalysed by thiamine-phosphate pyrophosphorylase: thiE (NRK68_09565).
9) Thiamin monophosphate => Thiamin diphosphate. ATP + Thiamin monophosphate <=> ADP + Thiamin diphosphate (R00617, EC 2.7.4.16). Catalysed by thiamine-monophosphate kinase: NRK68_24460.

Thiamine salvage pathway, HMP/HET => TMP (module M00899, partly present):
1) 5-(2-Hydroxyethyl)-4-methylthiazole => 4-Methyl-5-(2-phosphooxyethyl)thiazole. Reaction R04448. No gene is listed for this step.
2) New starting compound: 4-Amino-5-hydroxymethyl-2-methylpyrimidine => 4-Amino-2-methyl-5-(phosphooxymethyl)pyrimidine. ATP + 4-Amino-5-hydroxymethyl-2-methylpyrimidine <=> ADP + 4-Amino-2-methyl-5-(phosphooxymethyl)pyrimidine (R03471, EC 2.7.1.49). Catalysed by hydroxymethylpyrimidine/phosphomethylpyrimidine kinase: thiD.
3) 4-Amino-2-methyl-5-(phosphooxymethyl)pyrimidine => 4-Amino-5-hydroxymethyl-2-methylpyrimidine diphosphate. Reaction R04509 (thiD), as in step 7 of module M00895.
4) 4-Amino-5-hydroxymethyl-2-methylpyrimidine diphosphate + 4-Methyl-5-(2-phosphooxyethyl)thiazole => Thiamin monophosphate. 4-Amino-5-hydroxymethyl-2-methylpyrimidine diphosphate + 4-Methyl-5-(2-phosphooxyethyl)thiazole <=> Diphosphate + Thiamin monophosphate (R03223, EC 2.5.1.3). Catalysed by thiamine-phosphate pyrophosphorylase: thiE.

Further reactions:
  Thiamin monophosphate => Thiamine. Thiamin monophosphate + H2O <=> Thiamine + Orthophosphate (R02135, EC 3.1.3.100). Catalysed by ribosome biogenesis GTPase / thiamine phosphate phosphatase: rsgA (NRK68_22685), rsgA (NRK68_27105).
  Thiamin diphosphate => Thiamin monophosphate. Thiamin diphosphate + H2O <=> Thiamin monophosphate + Orthophosphate (R00615, EC 3.6.1.-). Catalysed by ribosome biogenesis GTPase / thiamine phosphate phosphatase: rsgA.
  Thiamin diphosphate => Thiamin triphosphate. Thiamin diphosphate + ADP <=> Thiamin triphosphate + AMP (R11319, EC 2.7.4.3). Catalysed by adenylate kinase: NRK68_20285.
  D-Glyceraldehyde 3-phosphate + Pyruvate => 1-Deoxy-D-xylulose 5-phosphate. Pyruvate + D-Glyceraldehyde 3-phosphate <=> 1-Deoxy-D-xylulose 5-phosphate + CO2 (R05636, EC 2.2.1.7). Catalysed by 1-deoxy-D-xylulose-5-phosphate synthase: dxs (NRK68_26670).
  [Enzyme]-cysteine + L-Cysteine => [Enzyme]-S-sulfanylcysteine. [Enzyme]-cysteine + L-Cysteine <=> [Enzyme]-S-sulfanylcysteine + L-Alanine (R07460, EC 2.8.1.7). Catalysed by cysteine desulfurase: NRK68_09800, NRK68_24025.
